Organism: Zea mays

Receptors in cell-cell communication lists:
- A0A317YCM6: listed by PlantPhoneDB; from orthologs
- B6SWR0: listed by PlantPhoneDB; from orthologs

Ligand: A0A3L6E441